Aromatic Acid Breakdown in Conexibacter woesei DSM 14684
Subsystem of EMBL GEMs Conexibacter woesei DSM 14684, a genome-scale metabolic model of Conexibacter woesei DSM 14684. It holds 3 reactions and 4 genes.
The model file names no subsystems; reactions are grouped by the subsystem or pathway that their identifiers have in BiGG, VMH, KEGG or MetaCyc, so a group may be only a fragment of its pathway.

1. HPA permease
   H+ [periplasm] + 3 Hydroxyphenylacetic acid [periplasm] -> H+ [cytosol] + 3 Hydroxyphenylacetic acid [cytosol]
   Genes: WP_081425355.1

2. HPA monooxygenase, EC 1.14.14.9
   H+ + NADH + O2 + 3 Hydroxyphenylacetic acid -> H2O + NAD+ + 3-4-Dihydroxyphenylacetate  (cytosol)
   Genes: WP_012934146.1 and WP_012935830.1

3. Phenylacetic acid transport via outer membrane porin
   Phenylacetic acid [extracellular space] <-> Phenylacetic acid [periplasm]
   Genes: WP_041733192.1